NAD(+) biosynthesis in Corynebacterium hiratae

Class: Cofactor biosynthesis. Proteins placed by automatic annotation (unreviewed entries).

Sub-pathway: iminoaspartate from L-aspartate (dehydrogenase route)
Step 1 of 1: aspartate dehydrogenase (EC 1.4.1.21). Genes: nadX (FNY97_12800, A0A553FMR7)
  L-aspartate + NADP(+) + H2O = oxaloacetate + NH4(+) + NADPH + H(+) [RHEA:11784]
  L-aspartate + NAD(+) + H2O = oxaloacetate + NH4(+) + NADH + H(+) [RHEA:11788]

Sub-pathway: nicotinate D-ribonucleotide from nicotinate
Step 1 of 1: nicotinate phosphoribosyltransferase (EC 6.3.4.21). Genes: FNY97_10280 (A0A553FRK3)
  5-phospho-alpha-D-ribose 1-diphosphate + nicotinate + ATP + H2O = nicotinate beta-D-ribonucleotide + ADP + phosphate + diphosphate [RHEA:36163]

Sub-pathway: deamido-NAD(+) from nicotinate D-ribonucleotide
Step 1 of 1: nicotinate-nucleotide adenylyltransferase (EC 2.7.7.18). Genes: nadD (FNY97_06910, A0A2N6TN14)
  nicotinate beta-D-ribonucleotide + ATP + H(+) = deamido-NAD(+) + diphosphate [RHEA:22860]

Sub-pathway: NAD(+) from deamido-NAD(+) (ammonia route)
Step 1 of 1: NAD(+) synthase (EC 6.3.1.5). Genes: nadE (FNY97_10225, A0A553FRI9)
  deamido-NAD(+) + NH4(+) + ATP = AMP + diphosphate + NAD(+) + H(+) [RHEA:21188]
